GlycosylTransferase family GT95
===============================

CAZy family.
Activities in Family: UDP-β-L-Araf:hydroxyproline β-L-arabinofuranosyltransferase (EC 2.4.2.-);
Mechanism: retaining
Note: Created after Ogawa-Ohnishi et al. (2013) Nat Chem Biol. 9(11):726-730 (PMID: 24036508); distantly related to family GT8.

Characterized enzymes:
UDP-β-L-Araf: hydroxyproline β-L-arabinofuranosyltransferase (HPAT2; At2g25260), EC 2.4.2.- - Arabidopsis thaliana; GenBank AAZ23916.1; UniProt A0A178VXC3, Q494Q2
UDP-β-L-Araf: hydroxyproline β-L-arabinofuranosyltransferase (HPAT3; At5g13500), EC 2.4.2.- - Arabidopsis thaliana; GenBank AED91905.1; UniProt A0A178UL89, Q9FY51
UDP-β-L-Araf: hydroxyproline β-L-arabinofuranosyltransferase (HPAT1; At5g25265), EC 2.4.2.- - Arabidopsis thaliana; GenBank AAP37806.1; UniProt A0A178UGC6, Q8W4E6